# C.cajan_04962 targets

Organism: Cajanus cajan
Source: PlantRegMap
Method: promoter motif matches that lie in conserved elements or pass the FunTFBS conservation filter

Targets with a functional binding site (FunTFBS) (124):
C.cajan_27922, C.cajan_38204, C.cajan_06723, C.cajan_09556, C.cajan_38484, C.cajan_26764, C.cajan_31831, C.cajan_18047, C.cajan_05761, C.cajan_34434, C.cajan_25670, C.cajan_31535, C.cajan_20505, C.cajan_34926, C.cajan_23386, C.cajan_07425, C.cajan_09014, C.cajan_33558, C.cajan_38901, C.cajan_19450, C.cajan_04432, C.cajan_06625, C.cajan_28085, C.cajan_22884, C.cajan_22535,
C.cajan_10582, C.cajan_33667, C.cajan_06854, C.cajan_27238, C.cajan_11082, C.cajan_06786, C.cajan_29817, C.cajan_28918, C.cajan_01477, C.cajan_07682, C.cajan_24684, C.cajan_27911, C.cajan_33620, C.cajan_30068, C.cajan_43674, C.cajan_41560, C.cajan_09569, C.cajan_21475, C.cajan_16658, C.cajan_11155, C.cajan_20131, C.cajan_24355, C.cajan_08285, C.cajan_01883, C.cajan_14597,
C.cajan_19747, C.cajan_23806, C.cajan_34267, C.cajan_19392, C.cajan_29410, C.cajan_41948, C.cajan_20356, C.cajan_16722, C.cajan_43277, C.cajan_13519, C.cajan_04520, C.cajan_15294, C.cajan_40311, C.cajan_24676, C.cajan_40231, C.cajan_24072, C.cajan_38043, C.cajan_15443, C.cajan_10990, C.cajan_11047, C.cajan_30848, C.cajan_07386, C.cajan_25424, C.cajan_46489, C.cajan_08483,
C.cajan_03622, C.cajan_01459, C.cajan_00461, C.cajan_03747, C.cajan_19594, C.cajan_27397, C.cajan_01728, C.cajan_15595, C.cajan_14416, C.cajan_05246, C.cajan_23520, C.cajan_13624, C.cajan_12778, C.cajan_25150, C.cajan_01701, C.cajan_29802, C.cajan_18275, C.cajan_25958, C.cajan_25298, C.cajan_30364, C.cajan_09090, C.cajan_10613, C.cajan_24675, C.cajan_10714, C.cajan_02639,
C.cajan_21016, C.cajan_14026, C.cajan_00593, C.cajan_28143, C.cajan_16301, C.cajan_24646, C.cajan_43640, C.cajan_41559, C.cajan_18875, C.cajan_38076, C.cajan_10448, C.cajan_27495, C.cajan_16709, C.cajan_21193, C.cajan_35463, C.cajan_27292, C.cajan_05521, C.cajan_20143, C.cajan_43756, C.cajan_22464, C.cajan_23413, C.cajan_14267, C.cajan_13995, C.cajan_27975

Targets with a motif in a conserved element (384):
C.cajan_31227, C.cajan_20753, C.cajan_09648, C.cajan_13441, C.cajan_01143, C.cajan_03948, C.cajan_27125, C.cajan_02974, C.cajan_29864, C.cajan_24163, C.cajan_08523, C.cajan_18746, C.cajan_14721, C.cajan_18007, C.cajan_11240, C.cajan_28145, C.cajan_38678, C.cajan_21315, C.cajan_23058, C.cajan_46460, C.cajan_38910, C.cajan_10602, C.cajan_42970, C.cajan_38876, C.cajan_22517,
C.cajan_14375, C.cajan_33424, C.cajan_25595, C.cajan_10906, C.cajan_34060, C.cajan_34764, C.cajan_45211, C.cajan_20823, C.cajan_19984, C.cajan_11835, C.cajan_25716, C.cajan_00196, C.cajan_07837, C.cajan_22765, C.cajan_37334, C.cajan_32506, C.cajan_32771, C.cajan_15697, C.cajan_16284, C.cajan_25824, C.cajan_08167, C.cajan_28622, C.cajan_17245, C.cajan_08038, C.cajan_22601,
C.cajan_39694, C.cajan_26832, C.cajan_16668, C.cajan_24008, C.cajan_37387, C.cajan_07095, C.cajan_38509, C.cajan_27967, C.cajan_25593, C.cajan_34348, C.cajan_18581, C.cajan_16005, C.cajan_32775, C.cajan_16049, C.cajan_00230, C.cajan_36127, C.cajan_08580, C.cajan_32167, C.cajan_23927, C.cajan_01444, C.cajan_39344, C.cajan_00390, C.cajan_12425, C.cajan_04111, C.cajan_25841,
C.cajan_23418, C.cajan_10703, C.cajan_30999, C.cajan_38213, C.cajan_12270, C.cajan_04108, C.cajan_06804, C.cajan_25555, C.cajan_28337, C.cajan_33682, C.cajan_01005, C.cajan_14469, C.cajan_07466, C.cajan_23467, C.cajan_19591, C.cajan_06040, C.cajan_29384, C.cajan_26801, C.cajan_02497, C.cajan_00676, C.cajan_04703, C.cajan_04863, C.cajan_23307, C.cajan_02757, C.cajan_09196,
C.cajan_36352, C.cajan_26827, C.cajan_09914, C.cajan_43039, C.cajan_24349, C.cajan_25867, C.cajan_20988, C.cajan_35272, C.cajan_19022, C.cajan_36042, C.cajan_08059, C.cajan_09753, C.cajan_09771, C.cajan_45284, C.cajan_10821, C.cajan_01446, C.cajan_39059, C.cajan_21636, C.cajan_29010, C.cajan_25851, C.cajan_36342, C.cajan_39023, C.cajan_20776, C.cajan_16745, C.cajan_31071,
C.cajan_25446, C.cajan_03534, C.cajan_01760, C.cajan_29774, C.cajan_15899, C.cajan_31076, C.cajan_10926, C.cajan_38912, C.cajan_22873, C.cajan_03710, C.cajan_29197, C.cajan_13084, C.cajan_35325, C.cajan_32386, C.cajan_12699, C.cajan_19729, C.cajan_14828, C.cajan_12701, C.cajan_44856, C.cajan_36041, C.cajan_18847, C.cajan_09568, C.cajan_31384, C.cajan_13107, C.cajan_23157,
C.cajan_18464, C.cajan_07014, C.cajan_19407, C.cajan_26328, C.cajan_41392, C.cajan_09524, C.cajan_39704, C.cajan_23800, C.cajan_04281, C.cajan_18365, C.cajan_06543, C.cajan_34784, C.cajan_22211, C.cajan_09593, C.cajan_33432, C.cajan_31970, C.cajan_15553, C.cajan_37900, C.cajan_23990, C.cajan_24192, C.cajan_40843, C.cajan_10706, C.cajan_20867, C.cajan_36203, C.cajan_12491,
C.cajan_22766, C.cajan_20859, C.cajan_39923, C.cajan_25964, C.cajan_13965, C.cajan_30557, C.cajan_28567, C.cajan_17066, C.cajan_43189, C.cajan_08829, C.cajan_35459, C.cajan_35880, C.cajan_28794, C.cajan_13940, C.cajan_30334, C.cajan_10908, C.cajan_13702, C.cajan_19163, C.cajan_00073, C.cajan_29959, C.cajan_38408, C.cajan_44314, C.cajan_22858, C.cajan_06397, C.cajan_22449,
C.cajan_21701, C.cajan_24396, C.cajan_38222, C.cajan_20953, C.cajan_05813, C.cajan_21436, C.cajan_12676, C.cajan_10040, C.cajan_44316, C.cajan_12811, C.cajan_43297, C.cajan_23483, C.cajan_31893, C.cajan_19620, C.cajan_43610, C.cajan_44510, C.cajan_00077, C.cajan_17045, C.cajan_05566, C.cajan_37776, C.cajan_38226, C.cajan_06652, C.cajan_00325, C.cajan_41100, C.cajan_13603,
C.cajan_09343, C.cajan_14474, C.cajan_17918, C.cajan_00646, C.cajan_08897, C.cajan_29708, C.cajan_44519, C.cajan_09591, C.cajan_12781, C.cajan_30563, C.cajan_36380, C.cajan_26408, C.cajan_22862, C.cajan_04586, C.cajan_01056, C.cajan_04134, C.cajan_04135, C.cajan_03397, C.cajan_10207, C.cajan_09904, C.cajan_15607, C.cajan_42712, C.cajan_10987, C.cajan_15585, C.cajan_38114,
C.cajan_05296, C.cajan_33500, C.cajan_28773, C.cajan_43215, C.cajan_08474, C.cajan_13566, C.cajan_04094, C.cajan_12201, C.cajan_01282, C.cajan_29087, C.cajan_39050, C.cajan_08009, C.cajan_26178, C.cajan_19478, C.cajan_09183, C.cajan_12965, C.cajan_05107, C.cajan_08656, C.cajan_00649, C.cajan_12003, C.cajan_41379, C.cajan_12026, C.cajan_28762, C.cajan_41470, C.cajan_08705,
C.cajan_45738, C.cajan_01541, C.cajan_04883, C.cajan_15872, C.cajan_30226, C.cajan_06899, C.cajan_05984, C.cajan_13947, C.cajan_10459, C.cajan_16383, C.cajan_41346, C.cajan_29743, C.cajan_12062, C.cajan_25592, C.cajan_15921, C.cajan_26851, C.cajan_25148, C.cajan_09966, C.cajan_12585, C.cajan_29254, C.cajan_04649, C.cajan_42959, C.cajan_21944, C.cajan_00545, C.cajan_19978,
C.cajan_33252, C.cajan_21300, C.cajan_02305, C.cajan_06418, C.cajan_29201, C.cajan_08713, C.cajan_05237, C.cajan_34565, C.cajan_18986, C.cajan_13830, C.cajan_23464, C.cajan_05383, C.cajan_38913, C.cajan_00892, C.cajan_04861, C.cajan_27686, C.cajan_12480, C.cajan_02699, C.cajan_05823, C.cajan_16056, C.cajan_28038, C.cajan_09978, C.cajan_35092, C.cajan_17057, C.cajan_27487,
C.cajan_28278, C.cajan_32186, C.cajan_39111, C.cajan_36273, C.cajan_46132, C.cajan_01578, C.cajan_38224, C.cajan_13623, C.cajan_09145, C.cajan_17016, C.cajan_39921, C.cajan_18990, C.cajan_00838, C.cajan_33680, C.cajan_34550, C.cajan_08166, C.cajan_27595, C.cajan_16305, C.cajan_03771, C.cajan_27240, C.cajan_17291, C.cajan_31364, C.cajan_31253, C.cajan_23489, C.cajan_04139,
C.cajan_18836, C.cajan_09930, C.cajan_38595, C.cajan_25697, C.cajan_38535, C.cajan_23468, C.cajan_22439, C.cajan_20737, C.cajan_30706, C.cajan_03886, C.cajan_07389, C.cajan_02975, C.cajan_12698, C.cajan_17878, C.cajan_10153, C.cajan_43952, C.cajan_20545, C.cajan_23502, C.cajan_05624, C.cajan_12899, C.cajan_01635, C.cajan_41044, C.cajan_32962, C.cajan_16143, C.cajan_34601,
C.cajan_34053, C.cajan_40451, C.cajan_18651, C.cajan_33049, C.cajan_36473, C.cajan_13243, C.cajan_12503, C.cajan_21105, C.cajan_41473
